Organism: Oryza alta
Source: MapMan bin assignment (PLAZA 5.0)

Genes assigned to this bin (2):
- GWHGAZTO037420
- GWHGAZTO086273

MapMan bin: Protein homeostasis > autophagy > phagophore expansion > ATG12-ATG5-ATG16 conjugation system > ubiquitin-fold protein (ATG12)
Identifier: 19.3.3.3.1
Parent bin: Protein homeostasis > autophagy > phagophore expansion > ATG12-ATG5-ATG16 conjugation system
